Organism: Ceratophyllum demersum
Source: MapMan bin assignment (PLAZA 5.0)

Genes assigned to this bin (1):
- CDE08G0569

MapMan bin: Phytohormone action > salicylic acid > transport > salicylic acid transporter (EDS5)
Identifier: 11.8.4.1
Parent bin: Phytohormone action > salicylic acid > transport
